Photosynthesis > photorespiration > hydroxypyruvate reductase activities > peroxisomal hydroxypyruvate reductase (HPR1)
Arabidopsis thaliana, MapMan bin assignment (PLAZA 5.0)

Identifier: 1.3.6.1
Parent bin: Photosynthesis > photorespiration > hydroxypyruvate reductase activities

Genes assigned to this bin (1):
- HPR (hydroxypyruvate reductase)
